# Inositol phosphate metabolism - Bacillus zhangzhouensis
KEGG pathway bzh00562
Organism: Bacillus zhangzhouensis (Prokaryotes > Bacteria > Bacilli > Bacillus)
The steps and any description are KEGG's general ones. This genome's genes are matched to them by orthology.
Only part of this genome's gene assignments is listed here.
Class: Metabolism > Carbohydrate metabolism

[Reactions]
1D-myo-Inositol 3-phosphate => myo-Inositol. 1D-myo-Inositol 3-phosphate + H2O <=> myo-Inositol + Orthophosphate (R01187, EC 3.1.3.25). Catalysed by myo-inositol-1(or 4)-monophosphatase: NF868_06350.
Inositol 1-phosphate => myo-Inositol. Inositol 1-phosphate + H2O <=> myo-Inositol + Orthophosphate (R01185, EC 3.1.3.25). Catalysed by myo-inositol-1(or 4)-monophosphatase: NF868_06350.
myo-Inositol <=> 2,4,6/3,5-Pentahydroxycyclohexanone. myo-Inositol + NAD+ <=> 2,4,6/3,5-Pentahydroxycyclohexanone + NADH + H+ (R01183, EC 1.1.1.18). Catalysed by myo-inositol 2-dehydrogenase / D-chiro-inositol 1-dehydrogenase: NF868_07945.
2,4,6/3,5-Pentahydroxycyclohexanone <=> 3D-3,5/4-Trihydroxycyclohexane-1,2-dione. 2,4,6/3,5-Pentahydroxycyclohexanone <=> 3D-3,5/4-Trihydroxycyclohexane-1,2-dione + H2O (R02782, EC 4.2.1.44). Catalysed by inosose dehydratase: iolE (NF868_07985).
3D-3,5/4-Trihydroxycyclohexane-1,2-dione => 5-Deoxy-D-glucuronate. 3D-3,5/4-Trihydroxycyclohexane-1,2-dione + H2O <=> 5-Deoxy-D-glucuronate (R08603, EC 3.7.1.22). Catalysed by 3D-(3,5/4)-trihydroxycyclohexane-1,2-dione acylhydrolase (decyclizing): iolD (NF868_07965).
5-Deoxy-D-glucuronate <=> 2-Deoxy-5-keto-D-gluconic acid (R08503, EC 5.3.1.30). Catalysed by 5-deoxy-glucuronate isomerase: iolB (NF868_07960).
2-Deoxy-5-keto-D-gluconic acid => 2-Deoxy-5-keto-D-gluconic acid 6-phosphate. 2-Deoxy-5-keto-D-gluconic acid + ATP <=> 2-Deoxy-5-keto-D-gluconic acid 6-phosphate + ADP (R05661, EC 2.7.1.92). Catalysed by 5-dehydro-2-deoxygluconokinase: iolC (NF868_07955).
2-Deoxy-5-keto-D-gluconic acid 6-phosphate => Glycerone phosphate + 3-Oxopropanoate. 2-Deoxy-5-keto-D-gluconic acid 6-phosphate <=> 3-Oxopropanoate + Glycerone phosphate (R05378, EC 4.1.2.29). Catalysed by 6-phospho-5-dehydro-2-deoxy-D-gluconate aldolase: fba (NF868_07975).
3-Oxopropanoate => Acetyl-CoA. 3-Oxopropanoate + CoA + NAD+ <=> Acetyl-CoA + CO2 + NADH + H+ (R00705, EC 1.2.1.18, 1.2.1.27). Catalysed by malonate-semialdehyde dehydrogenase (acetylating) / methylmalonate-semialdehyde dehydrogenase: NF868_07950.
3-Oxopropanoate => Acetyl-CoA. 3-Oxopropanoate + CoA + NADP+ <=> Acetyl-CoA + CO2 + NADPH + H+ (R00706, EC 1.2.1.18). Catalysed by malonate-semialdehyde dehydrogenase (acetylating) / methylmalonate-semialdehyde dehydrogenase: NF868_07950.
Glycerone phosphate => D-Glyceraldehyde 3-phosphate. D-Glyceraldehyde 3-phosphate <=> Glycerone phosphate (R01015, EC 5.3.1.1). Catalysed by triosephosphate isomerase (TIM): tpiA (NF868_14305).
myo-Inositol 4-phosphate => myo-Inositol. myo-Inositol 4-phosphate + H2O <=> myo-Inositol + Orthophosphate (R01186, EC 3.1.3.25). Catalysed by myo-inositol-1(or 4)-monophosphatase: NF868_06350.
1D-chiro-Inositol <=> 1-Keto-D-chiro-inositol. 1D-chiro-Inositol + NAD+ <=> 1-Keto-D-chiro-inositol + NADH + H+ (R09951, EC 1.1.1.369). Catalysed by myo-inositol 2-dehydrogenase / D-chiro-inositol 1-dehydrogenase: NF868_07945.
